Pathway: C5-Branched dibasic acid metabolism - Metallosphaera tengchongensis
KEGG pathway mten00660
Organism: Metallosphaera tengchongensis (Prokaryotes > Archaea > Thermoproteota > Metallosphaera)
The steps and any description are KEGG's general ones. This genome's genes are matched to them by orthology.
Class: Metabolism > Carbohydrate metabolism

## Isoleucine biosynthesis, pyruvate => 2-oxobutanoate (module M00535, partly present)
1) Pyruvate => (R)-2-Methylmalate. Reaction R07399. No gene is listed for this step.
2) (R)-2-Methylmalate <=> 2-Methylmaleate. (R)-2-Methylmalate <=> 2-Methylmaleate + H2O (R03896, EC 4.2.1.35). Catalysed by 3-isopropylmalate/(R)-2-methylmalate dehydratase large subunit: GWK48_09645; 3-isopropylmalate/(R)-2-methylmalate dehydratase small subunit: GWK48_09650.
3) 2-Methylmaleate <=> D-erythro-3-Methylmalate. 2-Methylmaleate + H2O <=> D-erythro-3-Methylmalate (R03898, EC 4.2.1.35). Catalysed by 3-isopropylmalate/(R)-2-methylmalate dehydratase large subunit: GWK48_09645; 3-isopropylmalate/(R)-2-methylmalate dehydratase small subunit: GWK48_09650.
4) D-erythro-3-Methylmalate <=> 2-Oxobutanoate. 2-Oxobutanoate + CO2 + NADH + H+ <=> D-erythro-3-Methylmalate + NAD+ (R00994, EC 1.1.1.85). Catalysed by 3-isopropylmalate dehydrogenase: GWK48_05590.

## Further reactions
- Pyruvate => (S)-2-Acetolactate. (S)-2-Acetolactate + CO2 <=> 2 Pyruvate (R00226, EC 2.2.1.6). Catalysed by acetolactate synthase I/II/III large subunit: GWK48_03145, GWK48_06975, GWK48_10200.
- L-erythro-3-Methylmalyl-CoA <=> 2-Methylfumaryl-CoA. L-erythro-3-Methylmalyl-CoA <=> 2-Methylfumaryl-CoA + H2O (R05076, EC 4.2.1.148). Catalysed by 2-methylfumaryl-CoA hydratase: GWK48_10815.
- Itaconate <=> Itaconyl-CoA. ATP + Itaconate + CoA <=> ADP + Orthophosphate + Itaconyl-CoA (R02404, EC 6.2.1.5). Catalysed by succinyl-CoA synthetase alpha subunit: sucD (GWK48_01555); succinyl-CoA synthetase beta subunit: GWK48_01550.
